A KEGG organism pathway
Organism: Blautia wexlerae (Prokaryotes > Bacteria > Clostridia > Blautia)
Genes are placed on KEGG's reference pathway by orthology. The organism may not use every step.

Interactions and regulation (reference wiring, genes placed by orthology):
- Key: -> activation, -| inhibition, => induced expression, =| repressed expression, --- binding, -+- dissociation, ..> indirect effect, -/- lost interaction, ... state change.
- D-Ribose -> NQ550_00830 [rbsB]/NQ550_18345 [rbsB]

Genes:
- NQ550_00830: hypothetical protein [K10439]
- NQ550_18345: substrate-binding domain-containing protein [K10439]
- NQ550_08105: response regulator [K03413]

Name of this pathway: Bacterial chemotaxis - Blautia wexlerae
KEGG pathway bwx02030
Class: Cellular Processes > Cell motility
